Organism: Cucumis sativus
Source: MapMan bin assignment (MapMan store resource 536)

Genes assigned to this bin (4):
csav3_3g040130, csav3_5g036870, csav3_6g003360, csav3_6g035810

MapMan bin: External stimuli response > pathogen > defense mechanisms > systemic acquired resistance (SAR) > NPR1-interactive transcription factor (TGA)
Identifier: 26.9.3.1.2
Parent bin: External stimuli response > pathogen > defense mechanisms > systemic acquired resistance (SAR)
